# gene04187-v1.0-hybrid targets

Organism: Fragaria vesca
Source: PlantRegMap
Method: promoter scan with the factor's binding motif, no further support

Genes with the motif in their promoter (554):
gene03062-v1.0-hybrid, gene26178-v1.0-hybrid, gene22793-v1.0-hybrid, gene27756-v1.0-hybrid, gene22608-v1.0-hybrid, gene22159-v1.0-hybrid, gene06622-v1.0-hybrid, gene11645-v1.0-hybrid, gene12998-v1.0-hybrid, gene17894-v1.0-hybrid, gene07926-v1.0-hybrid, gene13101-v1.0-hybrid, gene22193-v1.0-hybrid, gene01106-v1.0-hybrid, gene09789-v1.0-hybrid, gene16293-v1.0-hybrid, gene14824-v1.0-hybrid, gene20935-v1.0-hybrid, gene22918-v1.0-hybrid, gene29838-v1.0-hybrid, gene17873-v1.0-hybrid, gene29044-v1.0-hybrid, gene18610-v1.0-hybrid, gene23812-v1.0-hybrid, gene19788-v1.0-hybrid,
gene34978-v1.0-hybrid, gene17422-v1.0-hybrid, gene15846-v1.0-hybrid, gene20205-v1.0-hybrid, gene16030-v1.0-hybrid, gene20741-v1.0-hybrid, gene19687-v1.0-hybrid, gene00560-v1.0-hybrid, gene22407-v1.0-hybrid, gene11092-v1.0-hybrid, gene25707-v1.0-hybrid, gene06607-v1.0-hybrid, gene06897-v1.0-hybrid, gene01986-v1.0-hybrid, gene30149-v1.0-hybrid, gene02538-v1.0-hybrid, gene24683-v1.0-hybrid, gene09912-v1.0-hybrid, gene23516-v1.0-hybrid, gene26162-v1.0-hybrid, gene10451-v1.0-hybrid, gene05273-v1.0-hybrid, gene29045-v1.0-hybrid, gene01294-v1.0-hybrid, gene14141-v1.0-hybrid,
gene28208-v1.0-hybrid, gene02515-v1.0-hybrid, gene00265-v1.0-hybrid, gene24014-v1.0-hybrid, gene01662-v1.0-hybrid, gene05136-v1.0-hybrid, gene07781-v1.0-hybrid, gene30117-v1.0-hybrid, gene27668-v1.0-hybrid, gene24534-v1.0-hybrid, gene03713-v1.0-hybrid, gene09051-v1.0-hybrid, gene08090-v1.0-hybrid, gene25231-v1.0-hybrid, gene10018-v1.0-hybrid, gene33926-v1.0-hybrid, gene29733-v1.0-hybrid, gene14762-v1.0-hybrid, gene09597-v1.0-hybrid, gene07706-v1.0-hybrid, gene13531-v1.0-hybrid, gene25940-v1.0-hybrid, gene03528-v1.0-hybrid, gene29449-v1.0-hybrid, gene21845-v1.0-hybrid,
gene04881-v1.0-hybrid, gene08574-v1.0-hybrid, gene25924-v1.0-hybrid, gene06470-v1.0-hybrid, gene28301-v1.0-hybrid, gene32298-v1.0-hybrid, gene23627-v1.0-hybrid, gene21708-v1.0-hybrid, gene15873-v1.0-hybrid, gene06570-v1.0-hybrid, gene16396-v1.0-hybrid, gene17682-v1.0-hybrid, gene17701-v1.0-hybrid, gene03757-v1.0-hybrid, gene22633-v1.0-hybrid, gene30868-v1.0-hybrid, gene21334-v1.0-hybrid, gene13594-v1.0-hybrid, gene30869-v1.0-hybrid, gene25009-v1.0-hybrid, gene09189-v1.0-hybrid, gene08610-v1.0-hybrid, gene08708-v1.0-hybrid, gene13356-v1.0-hybrid, gene02338-v1.0-hybrid,
gene25039-v1.0-hybrid, gene22685-v1.0-hybrid, gene22106-v1.0-hybrid, gene17808-v1.0-hybrid, gene21422-v1.0-hybrid, gene21259-v1.0-hybrid, gene06335-v1.0-hybrid, gene14087-v1.0-hybrid, gene21425-v1.0-hybrid, gene11065-v1.0-hybrid, gene31158-v1.0-hybrid, gene09734-v1.0-hybrid, gene19987-v1.0-hybrid, gene25056-v1.0-hybrid, gene27959-v1.0-hybrid, gene15907-v1.0-hybrid, gene13104-v1.0-hybrid, gene13150-v1.0-hybrid, gene10277-v1.0-hybrid, gene15718-v1.0-hybrid, gene14230-v1.0-hybrid, gene18615-v1.0-hybrid, gene25848-v1.0-hybrid, gene34637-v1.0-hybrid, gene12461-v1.0-hybrid,
gene13530-v1.0-hybrid, gene21239-v1.0-hybrid, gene15904-v1.0-hybrid, gene22218-v1.0-hybrid, gene02576-v1.0-hybrid, gene16644-v1.0-hybrid, gene21586-v1.0-hybrid, gene28599-v1.0-hybrid, gene20046-v1.0-hybrid, gene34849-v1.0-hybrid, gene10139-v1.0-hybrid, gene09226-v1.0-hybrid, gene20041-v1.0-hybrid, gene31828-v1.0-hybrid, gene13429-v1.0-hybrid, gene01549-v1.0-hybrid, gene31207-v1.0-hybrid, gene08802-v1.0-hybrid, gene10627-v1.0-hybrid, gene34443-v1.0-hybrid, gene27174-v1.0-hybrid, gene33878-v1.0-hybrid, gene07936-v1.0-hybrid, gene08170-v1.0-hybrid, gene34159-v1.0-hybrid,
gene10869-v1.0-hybrid, gene24731-v1.0-hybrid, gene28550-v1.0-hybrid, gene18235-v1.0-hybrid, gene13777-v1.0-hybrid, gene06801-v1.0-hybrid, gene08182-v1.0-hybrid, gene34207-v1.0-hybrid, gene02329-v1.0-hybrid, gene08144-v1.0-hybrid, gene13259-v1.0-hybrid, gene20353-v1.0-hybrid, gene31448-v1.0-hybrid, gene31293-v1.0-hybrid, gene16901-v1.0-hybrid, gene18639-v1.0-hybrid, gene22274-v1.0-hybrid, gene24495-v1.0-hybrid, gene31367-v1.0-hybrid, gene30991-v1.0-hybrid, gene34000-v1.0-hybrid, gene17989-v1.0-hybrid, gene11197-v1.0-hybrid, gene00761-v1.0-hybrid, gene22939-v1.0-hybrid,
gene21823-v1.0-hybrid, gene30894-v1.0-hybrid, gene26870-v1.0-hybrid, gene16021-v1.0-hybrid, gene18285-v1.0-hybrid, gene22822-v1.0-hybrid, gene25116-v1.0-hybrid, gene00548-v1.0-hybrid, gene13058-v1.0-hybrid, gene01824-v1.0-hybrid, gene27897-v1.0-hybrid, gene16744-v1.0-hybrid, gene31921-v1.0-hybrid, gene08573-v1.0-hybrid, gene21244-v1.0-hybrid, gene06047-v1.0-hybrid, gene20885-v1.0-hybrid, gene20251-v1.0-hybrid, gene01823-v1.0-hybrid, gene09503-v1.0-hybrid, gene22990-v1.0-hybrid, gene13814-v1.0-hybrid, gene22361-v1.0-hybrid, gene09559-v1.0-hybrid, gene09284-v1.0-hybrid,
gene11302-v1.0-hybrid, gene24884-v1.0-hybrid, gene14302-v1.0-hybrid, gene07073-v1.0-hybrid, gene20204-v1.0-hybrid, gene25771-v1.0-hybrid, gene20544-v1.0-hybrid, gene31859-v1.0-hybrid, gene24314-v1.0-hybrid, gene06408-v1.0-hybrid, gene21007-v1.0-hybrid, gene14614-v1.0-hybrid, gene03061-v1.0-hybrid, gene01661-v1.0-hybrid, gene27409-v1.0-hybrid, gene31740-v1.0-hybrid, gene27442-v1.0-hybrid, gene23997-v1.0-hybrid, gene00287-v1.0-hybrid, gene11410-v1.0-hybrid, gene26063-v1.0-hybrid, gene21490-v1.0-hybrid, gene22229-v1.0-hybrid, gene28429-v1.0-hybrid, gene16425-v1.0-hybrid,
gene27600-v1.0-hybrid, gene18085-v1.0-hybrid, gene30335-v1.0-hybrid, gene29369-v1.0-hybrid, gene26277-v1.0-hybrid, gene25243-v1.0-hybrid, gene21568-v1.0-hybrid, gene10711-v1.0-hybrid, gene30330-v1.0-hybrid, gene23950-v1.0-hybrid, gene03872-v1.0-hybrid, gene14936-v1.0-hybrid, gene27903-v1.0-hybrid, gene32451-v1.0-hybrid, gene06334-v1.0-hybrid, gene27657-v1.0-hybrid, gene28093-v1.0-hybrid, gene16237-v1.0-hybrid, gene02776-v1.0-hybrid, gene24364-v1.0-hybrid, gene00344-v1.0-hybrid, gene08433-v1.0-hybrid, gene08540-v1.0-hybrid, gene21071-v1.0-hybrid, gene33862-v1.0-hybrid,
gene02461-v1.0-hybrid, gene11256-v1.0-hybrid, gene20002-v1.0-hybrid, gene12878-v1.0-hybrid, gene11342-v1.0-hybrid, gene21840-v1.0-hybrid, gene30528-v1.0-hybrid, gene14879-v1.0-hybrid, gene09369-v1.0-hybrid, gene23344-v1.0-hybrid, gene30801-v1.0-hybrid, gene01441-v1.0-hybrid, gene24637-v1.0-hybrid, gene26771-v1.0-hybrid, gene08183-v1.0-hybrid, gene01944-v1.0-hybrid, gene17784-v1.0-hybrid, gene23304-v1.0-hybrid, gene02334-v1.0-hybrid, gene28060-v1.0-hybrid, gene14260-v1.0-hybrid, gene24174-v1.0-hybrid, gene08660-v1.0-hybrid, gene23400-v1.0-hybrid, gene01110-v1.0-hybrid,
gene17335-v1.0-hybrid, gene09795-v1.0-hybrid, gene21634-v1.0-hybrid, gene31129-v1.0-hybrid, gene03457-v1.0-hybrid, gene16186-v1.0-hybrid, gene34122-v1.0-hybrid, gene34948-v1.0-hybrid, gene30676-v1.0-hybrid, gene05493-v1.0-hybrid, gene10872-v1.0-hybrid, gene04283-v1.0-hybrid, gene20934-v1.0-hybrid, gene14536-v1.0-hybrid, gene20585-v1.0-hybrid, gene00304-v1.0-hybrid, gene00919-v1.0-hybrid, gene27703-v1.0-hybrid, gene29646-v1.0-hybrid, gene29208-v1.0-hybrid, gene11628-v1.0-hybrid, gene08454-v1.0-hybrid, gene13665-v1.0-hybrid, gene26942-v1.0-hybrid, gene14737-v1.0-hybrid,
gene23081-v1.0-hybrid, gene34498-v1.0-hybrid, gene25214-v1.0-hybrid, gene08523-v1.0-hybrid, gene00191-v1.0-hybrid, gene34509-v1.0-hybrid, gene16641-v1.0-hybrid, gene14303-v1.0-hybrid, gene16487-v1.0-hybrid, gene27357-v1.0-hybrid, gene06106-v1.0-hybrid, gene29672-v1.0-hybrid, gene09370-v1.0-hybrid, gene14322-v1.0-hybrid, gene03317-v1.0-hybrid, gene01366-v1.0-hybrid, gene05058-v1.0-hybrid, gene25498-v1.0-hybrid, gene21333-v1.0-hybrid, gene01684-v1.0-hybrid, gene23598-v1.0-hybrid, gene28264-v1.0-hybrid, gene30786-v1.0-hybrid, gene07567-v1.0-hybrid, gene21332-v1.0-hybrid,
gene30929-v1.0-hybrid, gene28185-v1.0-hybrid, gene34508-v1.0-hybrid, gene34093-v1.0-hybrid, gene04286-v1.0-hybrid, gene11275-v1.0-hybrid, gene08845-v1.0-hybrid, gene31387-v1.0-hybrid, gene24461-v1.0-hybrid, gene11848-v1.0-hybrid, gene21288-v1.0-hybrid, gene35127-v1.0-hybrid, gene05194-v1.0-hybrid, gene06895-v1.0-hybrid, gene21501-v1.0-hybrid, gene32202-v1.0-hybrid, gene13005-v1.0-hybrid, gene22251-v1.0-hybrid, gene17688-v1.0-hybrid, gene27395-v1.0-hybrid, gene29363-v1.0-hybrid, gene23022-v1.0-hybrid, gene25840-v1.0-hybrid, gene21702-v1.0-hybrid, gene28448-v1.0-hybrid,
gene11832-v1.0-hybrid, gene18213-v1.0-hybrid, gene29043-v1.0-hybrid, gene25857-v1.0-hybrid, gene32665-v1.0-hybrid, gene21410-v1.0-hybrid, gene07074-v1.0-hybrid, gene01832-v1.0-hybrid, gene13389-v1.0-hybrid, gene13593-v1.0-hybrid, gene03523-v1.0-hybrid, gene32328-v1.0-hybrid, gene20690-v1.0-hybrid, gene10668-v1.0-hybrid, gene05897-v1.0-hybrid, gene10779-v1.0-hybrid, gene19192-v1.0-hybrid, gene25435-v1.0-hybrid, gene21569-v1.0-hybrid, gene15717-v1.0-hybrid, gene23945-v1.0-hybrid, gene24469-v1.0-hybrid, gene15817-v1.0-hybrid, gene31579-v1.0-hybrid, gene03936-v1.0-hybrid,
gene34104-v1.0-hybrid, gene09633-v1.0-hybrid, gene00634-v1.0-hybrid, gene30858-v1.0-hybrid, gene16029-v1.0-hybrid, gene05396-v1.0-hybrid, gene17516-v1.0-hybrid, gene16227-v1.0-hybrid, gene22733-v1.0-hybrid, gene14037-v1.0-hybrid, gene05057-v1.0-hybrid, gene13783-v1.0-hybrid, gene29164-v1.0-hybrid, gene05977-v1.0-hybrid, gene34954-v1.0-hybrid, gene12782-v1.0-hybrid, gene20651-v1.0-hybrid, gene24730-v1.0-hybrid, gene33865-v1.0-hybrid, gene33408-v1.0-hybrid, gene31339-v1.0-hybrid, gene32266-v1.0-hybrid, gene05184-v1.0-hybrid, gene15538-v1.0-hybrid, gene31613-v1.0-hybrid,
gene30645-v1.0-hybrid, gene03163-v1.0-hybrid, gene09486-v1.0-hybrid, gene15286-v1.0-hybrid, gene29216-v1.0-hybrid, gene24319-v1.0-hybrid, gene13179-v1.0-hybrid, gene03032-v1.0-hybrid, gene24475-v1.0-hybrid, gene22082-v1.0-hybrid, gene25649-v1.0-hybrid, gene16071-v1.0-hybrid, gene16297-v1.0-hybrid, gene05389-v1.0-hybrid, gene28009-v1.0-hybrid, gene03640-v1.0-hybrid, gene16225-v1.0-hybrid, gene15131-v1.0-hybrid, gene11833-v1.0-hybrid, gene29113-v1.0-hybrid, gene12833-v1.0-hybrid, gene03288-v1.0-hybrid, gene13059-v1.0-hybrid, gene13305-v1.0-hybrid, gene21485-v1.0-hybrid,
gene13099-v1.0-hybrid, gene25682-v1.0-hybrid, gene25703-v1.0-hybrid, gene24026-v1.0-hybrid, gene17203-v1.0-hybrid, gene03315-v1.0-hybrid, gene03912-v1.0-hybrid, gene24941-v1.0-hybrid, gene23062-v1.0-hybrid, gene13810-v1.0-hybrid, gene13813-v1.0-hybrid, gene19636-v1.0-hybrid, gene17532-v1.0-hybrid, gene05195-v1.0-hybrid, gene01903-v1.0-hybrid, gene29992-v1.0-hybrid, gene06461-v1.0-hybrid, gene29577-v1.0-hybrid, gene06697-v1.0-hybrid, gene11109-v1.0-hybrid, gene00938-v1.0-hybrid, gene33888-v1.0-hybrid, gene30958-v1.0-hybrid, gene30392-v1.0-hybrid, gene31718-v1.0-hybrid,
gene10703-v1.0-hybrid, gene31557-v1.0-hybrid, gene00563-v1.0-hybrid, gene09913-v1.0-hybrid, gene21363-v1.0-hybrid, gene11110-v1.0-hybrid, gene15403-v1.0-hybrid, gene03928-v1.0-hybrid, gene04956-v1.0-hybrid, gene14253-v1.0-hybrid, gene24087-v1.0-hybrid, gene32175-v1.0-hybrid, gene35125-v1.0-hybrid, gene13961-v1.0-hybrid, gene24686-v1.0-hybrid, gene12265-v1.0-hybrid, gene21025-v1.0-hybrid, gene18909-v1.0-hybrid, gene23629-v1.0-hybrid, gene22228-v1.0-hybrid, gene11409-v1.0-hybrid, gene08398-v1.0-hybrid, gene28601-v1.0-hybrid, gene13102-v1.0-hybrid, gene08470-v1.0-hybrid,
gene24046-v1.0-hybrid, gene20116-v1.0-hybrid, gene07774-v1.0-hybrid, gene28163-v1.0-hybrid, gene22555-v1.0-hybrid, gene27391-v1.0-hybrid, gene02653-v1.0-hybrid, gene05037-v1.0-hybrid, gene32401-v1.0-hybrid, gene31535-v1.0-hybrid, gene07067-v1.0-hybrid, gene30109-v1.0-hybrid, gene26105-v1.0-hybrid, gene20504-v1.0-hybrid, gene18214-v1.0-hybrid, gene24776-v1.0-hybrid, gene13622-v1.0-hybrid, gene35168-v1.0-hybrid, gene29716-v1.0-hybrid, gene18503-v1.0-hybrid, gene10873-v1.0-hybrid, gene00128-v1.0-hybrid, gene05768-v1.0-hybrid, gene27033-v1.0-hybrid, gene05650-v1.0-hybrid,
gene06783-v1.0-hybrid, gene23371-v1.0-hybrid, gene14643-v1.0-hybrid, gene13784-v1.0-hybrid, gene06820-v1.0-hybrid, gene16264-v1.0-hybrid, gene17823-v1.0-hybrid, gene29058-v1.0-hybrid, gene24328-v1.0-hybrid, gene00746-v1.0-hybrid, gene12189-v1.0-hybrid, gene11277-v1.0-hybrid, gene03675-v1.0-hybrid, gene18741-v1.0-hybrid, gene00414-v1.0-hybrid, gene13475-v1.0-hybrid, gene14808-v1.0-hybrid, gene04416-v1.0-hybrid, gene27745-v1.0-hybrid, gene16780-v1.0-hybrid, gene22334-v1.0-hybrid, gene16551-v1.0-hybrid, gene07463-v1.0-hybrid, gene05856-v1.0-hybrid, gene00610-v1.0-hybrid,
gene21424-v1.0-hybrid, gene23515-v1.0-hybrid, gene11081-v1.0-hybrid, gene31902-v1.0-hybrid, gene31843-v1.0-hybrid, gene20371-v1.0-hybrid, gene09318-v1.0-hybrid, gene08148-v1.0-hybrid, gene08984-v1.0-hybrid, gene05395-v1.0-hybrid, gene11080-v1.0-hybrid, gene16806-v1.0-hybrid, gene00630-v1.0-hybrid, gene21491-v1.0-hybrid, gene26302-v1.0-hybrid, gene24482-v1.0-hybrid, gene27621-v1.0-hybrid, gene10114-v1.0-hybrid, gene21331-v1.0-hybrid, gene30519-v1.0-hybrid, gene26159-v1.0-hybrid, gene22785-v1.0-hybrid, gene29923-v1.0-hybrid, gene08176-v1.0-hybrid, gene29215-v1.0-hybrid,
gene01594-v1.0-hybrid, gene27915-v1.0-hybrid, gene08592-v1.0-hybrid, gene05964-v1.0-hybrid
